EMBL GEMs Herbaspirillum chlorophenolicum CPW301: Nucleotide Salvage Pathway
Organism: Herbaspirillum chlorophenolicum CPW301
78 reactions and 62 genes.
The model file names no subsystems; reactions are grouped by the subsystem or pathway that their identifiers have in BiGG, VMH, KEGG or MetaCyc, so a group may be only a fragment of its pathway.

1. Adenylate kinase, EC 2.7.4.3
   AMP + ATP <=> 2 ADP  (cytosol)
   Genes: WP_050469558.1

2. Adentylate kinase (GTP), EC 2.7.4.4
   AMP + GTP <=> ADP + GDP  (cytosol)
   Genes: WP_050469558.1

3. Adenylate cyclase, EC 4.6.1.1
   ATP => CAMP + Diphosphate  (cytosol)
   Genes: WP_050467490.1 or WP_050470256.1

4. 3',5'-cyclic-nucleotide phosphodiesterase, EC 3.1.4.53
   CAMP + H2O => AMP + H+  (cytosol)
   Genes: WP_050469135.1 or WP_050470129.1 or WP_050470251.1 or WP_050470492.1

5. ADPribose diphosphatase, EC 3.6.1.13
   ADPribose + H2O => AMP + 2 H+ + Alpha-D-Ribose 5-phosphate  (cytosol)
   Genes: WP_050466750.1 or WP_050468343.1 or WP_050470390.1

6. AMP nucleosidase, EC 3.2.2.4
   AMP + H2O => Adenine + Alpha-D-Ribose 5-phosphate  (cytosol)
   Genes: WP_050466793.1

7. Ap4A synthetase, EC 2.7.7
   2 ATP + H+ => P1,P4-Bis(5'-adenosyl) tetraphosphate + Diphosphate  (cytosol)
   Genes: WP_050469303.1

8. Ap4A hydrolase, EC 3.6.1.41
   P1,P4-Bis(5'-adenosyl) tetraphosphate + H2O => 2 ADP + 2 H+  (cytosol)
   Genes: WP_050467305.1

9. ATP amine hydrolysis (spontaneous), EC 3.5.4.18
   ATP + H+ + H2O => ITP + Ammonium  (cytosol)
   Genes: none (spontaneous)

10. Adentylate kinase (ITP)
   AMP + ITP <=> ADP + IDP  (cytosol)
   Genes: WP_050469558.1

11. Nucleoside-triphosphatase (ITP), EC 3.6.1.5
   H2O + ITP => H+ + IDP + Phosphate  (cytosol)
   Genes: WP_050468079.1

12. Nucleoside triphosphate pyrophosphorylase (itp), EC 3.6.1.8
   H2O + ITP => H+ + IMP + Diphosphate  (cytosol)
   Genes: WP_050466559.1

13. 5'-nucleotidase (IMP), EC 3.1.3.5
   H2O + IMP => Inosine + Phosphate  (cytosol)
   Genes: WP_050467904.1

14. Inosine hydrolase, EC 3.2.2.8
   H2O + Inosine => Hypoxanthine + D-Ribose  (cytosol)

15. Hypoxanthine dehydrogenase, EC 1.17.1.4
   H2O + Hypoxanthine + NAD+ => H+ + NADH + Xanthine  (cytosol)
   Genes: WP_050469716.1 or WP_050469720.1 or WP_082221652.1 or (WP_050469609.1 and WP_050469623.1)

16. Xanthine dehydrogenase, EC 1.17.1.4
   H2O + NAD+ + Xanthine => H+ + NADH + Urate  (cytosol)
   Genes: WP_050469716.1 or WP_050469720.1 or WP_082221652.1 or (WP_050469609.1 and WP_050469623.1)

17. Xanthine phosphoribosyltransferase, EC 2.4.2.8
   5-Phospho-alpha-D-ribose 1-diphosphate + Xanthine => Diphosphate + Xanthosine 5'-phosphate  (cytosol)
   Genes: WP_050467885.1

18. 5'-nucleotidase (XMP), EC 3.1.3.5
   H2O + Xanthosine 5'-phosphate => Phosphate + Xanthosine  (cytosol)
   Genes: WP_050467904.1

19. Xanthosine hydrolase, EC 3.2.2.1
   H2O + Xanthosine => D-Ribose + Xanthine  (cytosol)

20. Hypoxanthine phosphoribosyltransferase (Hypoxanthine), EC 2.4.2.8
   Hypoxanthine + 5-Phospho-alpha-D-ribose 1-diphosphate => IMP + Diphosphate  (cytosol)
   Genes: WP_050467885.1

21. Insosine kinase, EC 2.7.1.73
   ATP + Inosine => ADP + H+ + IMP  (cytosol)

22. Cytosine deaminase, EC 3.5.4.1
   Cytosine + H+ + H2O => Ammonium + Uracil  (cytosol)
   Genes: WP_050466851.1

23. Dihydrouracil dehydrogenase (NAD), EC 1.3.1.1
   5,6-dihydrouracil + NAD+ <=> H+ + NADH + Uracil  (cytosol)

24. Uracil phosphoribosyltransferase, EC 2.4.2.9
   5-Phospho-alpha-D-ribose 1-diphosphate + Uracil => Diphosphate + UMP  (cytosol)
   Genes: WP_050467301.1 or WP_050468202.1

25. 5'-nucleotidase (UMP), EC 3.1.3.5
   H2O + UMP => Phosphate + Uridine  (cytosol)
   Genes: WP_050467904.1 or WP_050470500.1

26. UMP kinase, EC 2.7.4.4
   ATP + UMP <=> ADP + UDP  (cytosol)
   Genes: WP_050466893.1 or WP_050467071.1

27. Cytidylate kinase (CMP), EC 2.7.4.25
   ATP + CMP <=> ADP + CDP  (cytosol)
   Genes: WP_050467071.1

28. Nucleoside-diphosphate kinase (ATP:CDP), EC 2.7.4.6
   ATP + CDP <=> ADP + CTP  (cytosol)
   Genes: WP_050467898.1 or WP_050469558.1

29. Nucleoside-triphosphatase (CTP), EC 3.6.1.5
   CTP + H2O => CDP + H+ + Phosphate  (cytosol)
   Genes: WP_050468079.1

30. Ribonucleoside-diphosphate reductase (CDP), EC 1.17.4.1
   CDP + Reduced thioredoxin => DCDP + H2O + Oxidized thioredoxin  (cytosol)
   Genes: WP_050469112.1 or (WP_050468959.1 and WP_050468960.1)

31. Cytidylate kinase (dCMP), EC 2.7.4.25
   ATP + DCMP <=> ADP + DCDP  (cytosol)
   Genes: WP_050467071.1

32. Nucleoside-diphosphate kinase (ATP:dCDP), EC 2.7.4.6
   ATP + DCDP <=> ADP + DCTP  (cytosol)
   Genes: WP_050467898.1 or WP_050469558.1

33. DCTP deaminase, EC 3.5.4.13
   DCTP + H+ + H2O => DUTP + Ammonium  (cytosol)
   Genes: WP_050467054.1

34. DUTP diphosphatase, EC 3.6.1.23
   DUTP + H2O => DUMP + H+ + Diphosphate  (cytosol)
   Genes: WP_050468101.1

35. 5'-nucleotidase (dUMP), EC 3.1.3.89
   DUMP + H2O => Deoxyuridine + Phosphate  (cytosol)
   Genes: WP_050470500.1

36. Deoxyuridine kinase (ATP:Deoxyuridine), EC 2.7.1.21
   ATP + Deoxyuridine => ADP + DUMP + H+  (cytosol)

37. Thymidylate synthase, EC 2.1.1.45
   DUMP + 5,10-Methylenetetrahydrofolate => 7,8-Dihydrofolate + DTMP  (cytosol)
   Genes: WP_050467039.1 or WP_050467510.1

38. DTMP kinase, EC 2.7.4.9
   ATP + DTMP <=> ADP + DTDP  (cytosol)
   Genes: WP_050467622.1

39. Nucleoside-diphosphate kinase (ATP:dTDP), EC 2.7.4.6
   ATP + DTDP <=> ADP + DTTP  (cytosol)
   Genes: WP_050467898.1 or WP_050469558.1

40. 5'-nucleotidase (dTMP), EC 3.1.3.89
   DTMP + H2O => Phosphate + Thymidine  (cytosol)
   Genes: WP_050467904.1 or WP_050470500.1

41. Thymidine kinase (ATP:thymidine), EC 2.7.1.21
   ATP + Thymidine => ADP + DTMP + H+  (cytosol)

42. Uridylate kinase (dUMP), EC 2.7.4.9
   ATP + DUMP <=> ADP + DUDP  (cytosol)
   Genes: WP_050466893.1 or WP_050467622.1

43. Nucleoside-diphosphate kinase (ATP:dUDP), EC 2.7.4.6
   ATP + DUDP <=> ADP + DUTP  (cytosol)
   Genes: WP_050467898.1 or WP_050469558.1

44. Nucleoside triphosphate pyrophosphorylase (dctp), EC 3.6.1.65
   DCTP + H2O => DCMP + H+ + Diphosphate  (cytosol)
   Genes: WP_050466750.1

45. 5'-nucleotidase (dCMP), EC 3.1.3.89
   DCMP + H2O => Deoxycytidine + Phosphate  (cytosol)
   Genes: WP_050467904.1

46. Nucleoside triphosphate pyrophosphorylase (ctp), EC 3.6.1.8
   CTP + H2O => CMP + H+ + Diphosphate  (cytosol)
   Genes: WP_050466750.1

47. Diguanylate cyclase
   2 GTP => 2 Diphosphate + Cyclic diguanosine monophosphate  (cytosol)
   Genes: WP_050466371.1 or WP_050466690.1 or WP_050467601.1 or WP_050467684.1 or WP_050468286.1 or WP_050468311.1 or WP_050468613.1 or WP_050468925.1 or WP_050468998.1 or WP_050468999.1 or WP_050469044.1 or WP_050469705.1 or WP_050470014.1 or WP_082221369.1

48. GTP amine hydrolysis (spontaneous)
   GTP + H+ + H2O => Ammonium + XTP  (cytosol)
   Genes: none (spontaneous)

49. Nucleoside triphosphate pyrophosphorylase (xtp), EC 3.6.1.66
   H2O + XTP => H+ + Diphosphate + Xanthosine 5'-phosphate  (cytosol)
   Genes: WP_050466559.1

50. Guanylate cyclase, EC 4.6.1.2
   GTP => 3',5'-Cyclic GMP + Diphosphate  (cytosol)
   Genes: WP_050470256.1

51. 3',5'-cyclic-nucleotide phosphodiesterase, EC 3.1.4.35
   3',5'-Cyclic GMP + H2O => GMP + H+  (cytosol)
   Genes: WP_050469135.1 or WP_050470129.1 or WP_050470492.1

52. Guanylate kinase (GMP:ATP), EC 2.7.4.8
   ATP + GMP <=> ADP + GDP  (cytosol)
   Genes: WP_050466557.1

53. 5'-nucleotidase (GMP), EC 3.1.3.5
   GMP + H2O => Guanosine + Phosphate  (cytosol)
   Genes: WP_050467904.1

54. Guanine deaminase, EC 3.5.4.3
   Guanine + H+ + H2O => Ammonium + Xanthine  (cytosol)
   Genes: WP_050468806.1 or WP_050469607.1

55. Guanine phosphoribosyltransferase, EC 2.4.2.8
   Guanine + 5-Phospho-alpha-D-ribose 1-diphosphate => GMP + Diphosphate  (cytosol)
   Genes: WP_050467885.1

56. Linear diguanylate phosphodiesterase
   H2O + 5-Phosphoguanylyl(3->5)guanosine => 2 GMP + H+  (cytosol)

57. Nucleoside-diphosphate kinase (ATP:GDP), EC 2.7.4.6
   ATP + GDP <=> ADP + GTP  (cytosol)
   Genes: WP_050467898.1 or WP_050469558.1

58. Nucleoside-diphosphate kinase (ATP:UDP), EC 2.7.4.6
   ATP + UDP <=> ADP + UTP  (cytosol)
   Genes: WP_050467898.1 or WP_050469558.1

59. Nicotinate-nucleotide adenylyltransferase, EC 2.7.7.18
   ATP + H+ + Nicotinate D-ribonucleotide <=> Deamino-NAD+ + Diphosphate  (cytosol)
   Genes: WP_050467951.1 or WP_050470387.1

60. 5'-nucleotidase (CMP), EC 3.1.3.91
   CMP + H2O => Cytidine + Phosphate  (cytosol)
   Genes: WP_050467904.1

61. 5'-nucleotidase (AMP), EC 3.1.3.5
   AMP + H2O => Adenosine + Phosphate  (cytosol)
   Genes: WP_050467904.1

62. Adenosine deaminase, EC 3.5.4.4
   Adenosine + H+ + H2O => Inosine + Ammonium  (cytosol)
   Genes: WP_050466774.1

63. Adenosine kinase, EC 2.7.1.74
   Adenosine + ATP => ADP + AMP + H+  (cytosol)
   Genes: WP_050469558.1 or WP_050469773.1

64. Nucleoside-triphosphatase (GTP), EC 3.6.5.6
   GTP + H2O => GDP + H+ + Phosphate  (cytosol)
   Genes: WP_050468079.1

65. Nucleoside triphosphate pyrophosphorylase (gtp), EC 3.6.1.8
   GTP + H2O => GMP + H+ + Diphosphate  (cytosol)
   Genes: WP_050468986.1

66. Ribonucleoside-diphosphate reductase (ADP), EC 1.17.4.1
   ADP + Reduced thioredoxin => DADP + H2O + Oxidized thioredoxin  (cytosol)
   Genes: WP_050469112.1 or (WP_050468959.1 and WP_050468960.1)

67. Deoxyadenylate kinase, EC 2.7.4.3
   ATP + DAMP <=> ADP + DADP  (cytosol)
   Genes: WP_050467822.1 or WP_050469558.1

68. Nucleoside-diphosphate kinase (ATP:dADP), EC 2.7.4.6
   ATP + DADP <=> ADP + DATP  (cytosol)
   Genes: WP_050467898.1 or WP_050469558.1

69. Nucleoside triphosphate pyrophosphorylase (datp), EC 3.6.1.19
   DATP + H2O => DAMP + H+ + Diphosphate  (cytosol)
   Genes: WP_050470190.1

70. 5'-nucleotidase (dAMP), EC 3.1.3.89
   DAMP + H2O => Deoxyadenosine + Phosphate  (cytosol)
   Genes: WP_050467904.1

71. Ribonucleoside-diphosphate reductase (GDP), EC 1.17.4.1
   GDP + Reduced thioredoxin => DGDP + H2O + Oxidized thioredoxin  (cytosol)
   Genes: WP_050469112.1 or (WP_050468959.1 and WP_050468960.1)

72. Deoxyguanylate kinase (dGMP:ATP), EC 2.7.4.8
   ATP + DGMP <=> ADP + DGDP  (cytosol)
   Genes: WP_050466557.1

73. Nucleoside-diphosphate kinase (ATP:dGDP), EC 2.7.4.6
   ATP + DGDP <=> ADP + DGTP  (cytosol)
   Genes: WP_050467898.1 or WP_050469558.1

74. Nucleoside triphosphate pyrophosphorylase (dgtp), EC 3.6.1.19
   DGTP + H2O => DGMP + H+ + Diphosphate  (cytosol)
   Genes: WP_050468986.1

75. 5'-nucleotidase (dGMP), EC 3.1.3.89
   DGMP + H2O => Deoxyguanosine + Phosphate  (cytosol)
   Genes: WP_050467904.1

76. Nucleoside triphosphate tripolyhydrolase, EC 3.1.5.1
   DGTP + H2O => Deoxyguanosine + Inorganic triphosphate  (cytosol)
   Genes: WP_050466731.1

77. Ribonucleoside-diphosphate reductase (UDP), EC 1.17.4.1
   Reduced thioredoxin + UDP => DUDP + H2O + Oxidized thioredoxin  (cytosol)
   Genes: WP_050469112.1 or (WP_050468959.1 and WP_050468960.1)

78. Ribonucleoside-triphosphate reductase (GTP) (flavodoxin)
   GTP + Flavodoxin (reduced) - obsolete => DGTP + H2O + Flavodoxin (oxidized) - obsolete  (cytosol)